Organism: Pseudolactococcus reticulitermitis. Proteins placed by automatic annotation (unreviewed entries).

Member: UDP-N-acetylglucosamine diphosphorylase (EC 2.7.7.23); glucosamine-1-phosphate N-acetyltransferase (EC 2.3.1.157). Genes: glmU (RsY01_750, A0A224WYE8)
  N-acetyl-alpha-D-glucosamine 1-phosphate + UTP + H(+) = UDP-N-acetyl-alpha-D-glucosamine + diphosphate [RHEA:13509]
  alpha-D-glucosamine 1-phosphate + acetyl-CoA = N-acetyl-alpha-D-glucosamine 1-phosphate + CoA + H(+) [RHEA:13725]

Pathway: LPS lipid A biosynthesis (bacterial outer membrane biogenesis) in Pseudolactococcus reticulitermitis.
